MapMan bin: Cytoskeleton > microfilament network > actin polymerisation > profilin actin nucleation protein
Species: Chondrus crispus
Database: MapMan bin assignment (Mercator4 X4, Ensembl Plants 39)
Identifier: 20.2.2.3
Parent bin: Cytoskeleton > microfilament network > actin polymerisation

Genes assigned to this bin (1):
- CHC_T00006281001 (hypothetical protein)
